L-valine biosynthesis in Opitutus terrae PB90-1

Class: Amino-acid biosynthesis. Proteins placed by automatic annotation (unreviewed entries).

Sub-pathway: L-valine from pyruvate
Step 1 of 4: acetolactate synthase (EC 2.2.1.6). Genes: Oter_0157 (B1ZN79), Oter_0158 (B1ZN80), Oter_3481 (B1ZV91), Oter_2028 (B1ZYS5)
  2 pyruvate + H(+) = (2S)-2-acetolactate + CO2 [RHEA:25249]
Step 2 of 4: ketol-acid reductoisomerase (NADP(+)) (EC 1.1.1.86); ketol-acid reductoisomerase [NAD(P)(+)] (EC 1.1.1.383). Genes: ilvC (Oter_3480, B1ZV90)
  (2R)-2,3-dihydroxy-3-methylbutanoate + NADP(+) = (2S)-2-acetolactate + NADPH + H(+) [RHEA:22068]
  (2R,3R)-2,3-dihydroxy-3-methylpentanoate + NADP(+) = (S)-2-ethyl-2-hydroxy-3-oxobutanoate + NADPH + H(+) [RHEA:13493]
Step 3 of 4: dihydroxy-acid dehydratase (EC 4.2.1.9). Genes: ilvD (Oter_3479, B1ZV89)
  (2R)-2,3-dihydroxy-3-methylbutanoate = 3-methyl-2-oxobutanoate + H2O [RHEA:24809]
  (2R,3R)-2,3-dihydroxy-3-methylpentanoate = (S)-3-methyl-2-oxopentanoate + H2O [RHEA:27694]
Step 3 of 4: dihydroxy-acid dehydratase (EC 4.2.1.9). Genes: ilvD (Oter_3020, B1ZYX7)
  (2R,3R)-2,3-dihydroxy-3-methylpentanoate = (S)-3-methyl-2-oxopentanoate + H2O [RHEA:27694]
  (2R)-2,3-dihydroxy-3-methylbutanoate = 3-methyl-2-oxobutanoate + H2O [RHEA:24809]
Step 4 of 4: branched-chain-amino-acid transaminase (EC 2.6.1.42). Genes: ilvE (Oter_2675, B1ZUY6)
  L-leucine + 2-oxoglutarate = 4-methyl-2-oxopentanoate + L-glutamate [RHEA:18321]
  L-valine + 2-oxoglutarate = 3-methyl-2-oxobutanoate + L-glutamate [RHEA:24813]
  L-isoleucine + 2-oxoglutarate = (S)-3-methyl-2-oxopentanoate + L-glutamate [RHEA:24801]

Not placed at a step:
Other members. Genes: Oter_3478 (B1ZV88)
